Pathway: Porphyrin metabolism - Lutimonas zeaxanthinifaciens
KEGG pathway luy00860
Organism: Lutimonas zeaxanthinifaciens (Prokaryotes > Bacteria > Bacteroidota > Lutimonas)
Genes are placed on KEGG's reference pathway by orthology. The organism may not use every step.
Class: Metabolism > Metabolism of cofactors and vitamins

Heme biosynthesis, plants and bacteria, glutamate => heme (module M00121, complete in this genome)
Step 1: L-Glutamate => L-Glutamyl-tRNA(Glu). tRNA(Glu) + L-Glutamate + ATP <=> L-Glutamyl-tRNA(Glu) + Diphosphate + AMP (R05578, EC 6.1.1.17). Catalysed by glutamyl-tRNA synthetase: gltX (QZH61_00040).
Step 2: L-Glutamyl-tRNA(Glu) => (S)-4-Amino-5-oxopentanoate. L-Glutamyl-tRNA(Glu) + NADPH + H+ <=> (S)-4-Amino-5-oxopentanoate + tRNA(Glu) + NADP+ (R04109, EC 1.2.1.70). Catalysed by glutamyl-tRNA reductase: hemA (QZH61_04790).
Step 3: (S)-4-Amino-5-oxopentanoate => 5-Aminolevulinate. 5-Aminolevulinate <=> (S)-4-Amino-5-oxopentanoate (R02272, EC 5.4.3.8). Catalysed by glutamate-1-semialdehyde 2,1-aminomutase: hemL (QZH61_04775).
Step 4: 5-Aminolevulinate => Porphobilinogen. 2 5-Aminolevulinate <=> Porphobilinogen + 2 H2O (R00036, EC 4.2.1.24). Catalysed by porphobilinogen synthase: hemB (QZH61_04780).
Step 5: Porphobilinogen => Hydroxymethylbilane. 4 Porphobilinogen + H2O <=> Hydroxymethylbilane + 4 Ammonia (R00084, EC 2.5.1.61). Catalysed by hydroxymethylbilane synthase: hemC (QZH61_04785).
Step 6: Hydroxymethylbilane => Uroporphyrinogen III. Hydroxymethylbilane <=> Uroporphyrinogen III + H2O (R03165, EC 4.2.1.75). Catalysed by uroporphyrinogen-III synthase: QZH61_15685.
Step 7: Uroporphyrinogen III => Coproporphyrinogen III. Uroporphyrinogen III <=> Coproporphyrinogen III + 4 CO2 (R03197, EC 4.1.1.37). Catalysed by uroporphyrinogen decarboxylase: hemE (QZH61_04770).
Step 8: Coproporphyrinogen III => Protoporphyrinogen IX. Coproporphyrinogen III + 2 S-Adenosyl-L-methionine <=> Protoporphyrinogen IX + 2 CO2 + 2 L-Methionine + 2 5'-Deoxyadenosine (R06895, EC 1.3.98.3). Catalysed by oxygen-independent coproporphyrinogen III oxidase: hemN (QZH61_04765).
Step 9: Protoporphyrinogen IX => Protoporphyrin. Protoporphyrinogen IX + 3 Quinone <=> Protoporphyrin + 3 Hydroquinone (R09489, EC 1.3.5.3). Catalysed by menaquinone-dependent protoporphyrinogen oxidase: hemG (QZH61_05700). Alternatively: Protoporphyrinogen IX + 3 Acceptor <=> Protoporphyrin + 3 Reduced acceptor (R12605, EC 1.3.99.-). Catalysed by protoporphyrinogen IX oxidase: QZH61_04800.
Step 10: Protoporphyrin => Heme. Protoporphyrin + Fe2+ <=> Heme + 2 H+ (R00310, EC 4.98.1.1). Catalysed by protoporphyrin/coproporphyrin ferrochelatase: hemH (QZH61_04795).

Siroheme biosynthesis, glutamyl-tRNA => siroheme (module M00846, partly present)
Step 1: L-Glutamyl-tRNA(Glu) => (S)-4-Amino-5-oxopentanoate. Reaction R04109 (hemA), as in step 2 of module M00121.
Step 2: (S)-4-Amino-5-oxopentanoate => 5-Aminolevulinate. Reaction R02272 (hemL), as in step 3 of module M00121.
Step 3: 5-Aminolevulinate => Porphobilinogen. Reaction R00036 (hemB), as in step 4 of module M00121.
Step 4: Porphobilinogen => Hydroxymethylbilane. Reaction R00084 (hemC), as in step 5 of module M00121.
Step 5: Hydroxymethylbilane => Uroporphyrinogen III. Reaction R03165 (QZH61_15685), as in step 6 of module M00121.
Step 6: Uroporphyrinogen III => Precorrin 2. 2 S-Adenosyl-L-methionine + Uroporphyrinogen III <=> 2 S-Adenosyl-L-homocysteine + Precorrin 2 (R03194, EC 2.1.1.107). Catalysed by uroporphyrin-III C-methyltransferase: cobA (QZH61_11685).
Step 7: Precorrin 2 => Sirohydrochlorin. Precorrin 2 + NAD+ <=> Sirohydrochlorin + NADH + H+ (R03947, EC 1.3.1.76). Catalysed by precorrin-2 dehydrogenase: QZH61_11550.
Step 8: Sirohydrochlorin => Siroheme. Reaction R02864. No gene is listed for this step.

Further reactions
  Cob(II)yrinate a,c diamide => Adenosyl cobyrinate a,c diamide. 2 ATP + 2 Cob(II)yrinate a,c diamide + [Reduced NADPH---hemoprotein reductase] <=> 2 Triphosphate + 2 Adenosyl cobyrinate a,c diamide + [Oxidized NADPH---hemoprotein reductase] (R12184, EC 2.5.1.17). Catalysed by cob(I)alamin adenosyltransferase: QZH61_06125.
  Coproporphyrin III => Fe-coproporphyrin III. Fe-coproporphyrin III + 2 H+ <=> Coproporphyrin III + Fe2+ (R11329, EC 4.99.1.9). Catalysed by protoporphyrin/coproporphyrin ferrochelatase: hemH.
  Cob(I)yrinate a,c diamide => Adenosyl cobyrinate a,c diamide. Cob(I)yrinate a,c diamide + ATP <=> Adenosyl cobyrinate a,c diamide + Triphosphate (R05220, EC 2.5.1.17). Catalysed by cob(I)alamin adenosyltransferase: QZH61_06125.
  Uroporphyrinogen I => Coproporphyrinogen I. Uroporphyrinogen I <=> Coproporphyrinogen I + 4 CO2 (R04972, EC 4.1.1.37). Catalysed by uroporphyrinogen decarboxylase: hemE.
  Protoporphyrin => Magnesium protoporphyrin. ATP + Protoporphyrin + Magnesium cation + H2O <=> ADP + Orthophosphate + Magnesium protoporphyrin + 2 H+ (R03877, EC 6.6.1.1). Catalysed by magnesium chelatase subunit I: QZH61_08340.
  Bilirubin beta-diglucuronide => D-Urobilinogen. Bilirubin beta-diglucuronide + 2 H2O + 3 Reduced acceptor <=> D-Urobilinogen + 2 D-Glucuronate + 3 Acceptor (R04979, EC 3.2.1.31). Catalysed by beta-glucuronidase: QZH61_05970.
  Heme => Heme O. Heme + H2O + trans,trans-Farnesyl diphosphate <=> Heme O + Diphosphate (R07411, EC 2.5.1.141). Catalysed by heme o synthase: cyoE (QZH61_01765).
  Heme O => Heme A. Heme O + H2O + 2 Acceptor <=> Heme A + 2 Reduced acceptor (R07412, EC 1.17.99.9). Catalysed by heme a synthase: QZH61_02755.
  Cob(I)alamin => Cobamide coenzyme. ATP + Cob(I)alamin <=> Triphosphate + Cobamide coenzyme (R01492, EC 2.5.1.17). Catalysed by cob(I)alamin adenosyltransferase: QZH61_06125.
  Cobinamide => Adenosyl cobinamide. ATP + Cobinamide <=> Triphosphate + Adenosyl cobinamide (R07268, EC 2.5.1.17). Catalysed by cob(I)alamin adenosyltransferase: QZH61_06125.

Modules complete in this genome
  Heme biosynthesis, plants and bacteria, glutamate => heme (M00121)
